EMBL GEMs Streptomyces sulphureus DSM 40104: Central Metabolism
Organism: Streptomyces sulphureus DSM 40104
7 reactions and 13 genes.
The model file names no subsystems; reactions are grouped by the subsystem or pathway that their identifiers have in BiGG, VMH, KEGG or MetaCyc, so a group may be only a fragment of its pathway.

- Flavin adenine dinucleotide oxidized + Glycerol 3-phosphate → Dihydroxyacetone phosphate + Flavin adenine dinucleotide reduced in the cytosol. Glycerol-3-phosphate dehydrogenase (FAD) (EC 1.1.99.5), encoded by WP_037955764.1.
- H+ + Nicotinamide adenine dinucleotide phosphate - reduced + Succinic semialdehyde ⇌ Gamma-hydroxybutyrate + Nicotinamide adenine dinucleotide phosphate in the cytosol. Gamma-hydroxybutyrate dehydrogenase (NADPH) (EC 1.1.1.-, 1.1.1.), encoded by WP_019544142.1.
- Butanoyl-CoA ⇌ Isobutyryl-CoA in the cytosol. Isobutyryl-CoA mutase (EC 5.4.99.13), encoded by WP_019545468.1 and WP_019548688.1.
- Myo-Inositol + Nicotinamide adenine dinucleotide → H+ + Nicotinamide adenine dinucleotide - reduced + 2-Inosose in the cytosol. Inositol 2-dehydrogenase (EC 1.1.1.18), encoded by WP_019546543.1 or WP_019547581.1 or WP_019548935.1.
- Acetoacetate + Succinyl-CoA → Acetoacetyl-CoA + Succinate in the cytosol. 3-oxoacid CoA-transferase (Succinyl-CoA: acetoacetate) (EC 2.8.3.5), encoded by WP_019544617.1 and WP_019544618.1.
- Menaquinone 8 [cytosol] + Succinate [cytosol] + 2 H+ [periplasm] → Fumarate [cytosol] + 2 H+ [cytosol] + Menaquinol 8 [cytosol]. Fumarate reductase / succinate dehydrogenase (irreversible) (periplasmic, membrane potential dissipating), encoded by WP_019545732.1 and WP_026328265.1 and WP_051096179.1.
- ATP + Phosphate + Pyruvate → AMP + H+ + Phosphoenolpyruvate + Diphosphate in the cytosol. Pyruvate,phosphate dikinase. (EC 2.7.9.1), encoded by WP_019546173.1.

Genes: WP_019545732.1, WP_026328265.1, WP_051096179.1, WP_037955764.1, WP_019544142.1, WP_019545468.1, WP_019548688.1, WP_019546543.1, WP_019547581.1, WP_019548935.1, WP_019544617.1, WP_019544618.1, WP_019546173.1